Organism: Elsinoe batatas. Proteins placed by automatic annotation (unreviewed entries).

Member: enoyl-CoA hydratase 2 (EC 4.2.1.119); (3R)-hydroxyacyl-CoA dehydrogenase (EC 1.1.1.n12). Genes: KVT40_000241 (A0A8K0LB13)
  a (3R)-3-hydroxyacyl-CoA = a (2E)-enoyl-CoA + H2O [RHEA:26526]
  a (3R)-3-hydroxyacyl-CoA + NAD(+) = a 3-oxoacyl-CoA + NADH + H(+) [RHEA:32711]
Other members. Genes: KVT40_007075 (A0A8K0KWP3)

Pathway: fatty acid beta-oxidation (lipid metabolism) in Elsinoe batatas.
